Pyruvate fermentation in Actinobacillus succinogenes 130Z

Class: Fermentation. Proteins placed by automatic annotation (unreviewed entries).

Sub-pathway: formate from pyruvate
Step 1 of 1: formate C-acetyltransferase (EC 2.3.1.54). Genes: Asuc_0207 (A6VKU0)
  formate + acetyl-CoA = pyruvate + CoA [RHEA:11844]
